Ergot alkaloid biosynthesis in Microdochium bolleyi

Class: Alkaloid biosynthesis. Proteins placed by automatic annotation (unreviewed entries).

Other members. Genes: Micbo1qcDRAFT_195479 (A0A136J2A4)
